A KEGG organism pathway
Organism: Equus asinus (ass) (Eukaryotes > Animals > Mammals > Perissodactyla)
The steps and any description are KEGG's general ones. This genome's genes are matched to them by orthology.

[Interactions and regulation (reference wiring, genes placed by orthology)]
CSNK1E phosphorylates PER2.
PER2 activates the complex of CSNK1E + PER2.
The complex of CSNK1E + PER2 changes state to the complex of CSNK1E + PER2.
The complex of CSNK1E + PER2 changes state to the complex of CSNK1E + PER2.
The complex of CSNK1E + PER2 inhibits the complex of BMAL1 + CLOCK.
The complex of BMAL1 + CLOCK induces expression of PER2 and HLF.
HLF induces expression of CLOCK and BMAL1.
The complex of LSM12 + ATXN2L/ATXN2 indirectly activates PER2.

[Genes]
CLOCK (106836920): circadian locomoter output cycles protein kaput isoform X1 [K02223; EC 2.3.1.48]
BMAL1 (106833083): aryl hydrocarbon receptor nuclear translocator-like protein 1 isoform X6 [K02296]
PER2 (106832196): period circadian protein 2 [K02633]
GSK3B (106829188): glycogen synthase kinase-3 beta isoform X1 [K03083; EC 2.7.11.26]
CSNK1E (106837615): casein kinase I isoform X1 [K08960; EC 2.7.11.1]
HLF (106843854): hepatic leukemia factor isoform X1 [K09057]
ATXN2L (106829023): ataxin-2-like protein isoform X1 [K23625]
ATXN2 (106842269): ataxin-2 isoform X3 [K23625]
LSM12 (106836444): protein LSM12 [K23643]

Name of this pathway: Circadian rhythm - fly - Equus asinus (ass)
KEGG pathway eai04711
Class: Organismal Systems > Environmental adaptation

Circadian rhythm is an internal biological clock, which enables to sustain an approximately 24-hour rhythm in the absence of environmental cues. In the fruit fly Drosophila melanogaster, seven genes that contribute to the central clock function are known: period (per), timeless (tim), Clock (Clk), cycle (cyc), vrille (vri), double-time (dbt), and shaggy (sgg). The core of the circadian clock consists of molecular feedback loops where per and tim gene products (PER and TIM proteins) eventually turn off their own transcription. The CLK/CYC heterodimer activates transcription of per and tim genes, while the PER and TIM repressor proteins accumulate in the cytoplasm. After nuclear entry of PER and TIM, transcription is inhibited by direct binding of the PER/TIM heterodimer to the CLK/CYC heterodimer. This shutoff lasts until the PER and TIM proteins are degraded allowing a new round of transcription to occur.
